Organism: Trinickia terrae. Proteins placed by automatic annotation (unreviewed entries).

Sub-pathway: glutaryl-CoA from L-lysine
Step 6 of 6: dihydrolipoyllysine-residue succinyltransferase (EC 2.3.1.61). Genes: odhB (FAZ69_27305, A0A4U1HQ69)
  N(6)-[(R)-dihydrolipoyl]-L-lysyl-[protein] + succinyl-CoA = N(6)-[(R)-S(8)-succinyldihydrolipoyl]-L-lysyl-[protein] + CoA [RHEA:15213]

Pathway: L-lysine degradation via saccharopine pathway (amino-acid degradation) in Trinickia terrae.
